Organism: Petunia axillaris
Source: PlantRegMap (part 1 of 2)
Method: promoter scan with the factor's binding motif, no further support

Genes with the motif in their promoter (1553):
Peaxi162Scf00000g00394, Peaxi162Scf00000g00801, Peaxi162Scf00000g02515, Peaxi162Scf00000g03511, Peaxi162Scf00000g03914, Peaxi162Scf00000g51014, Peaxi162Scf00001g00148, Peaxi162Scf00001g00322, Peaxi162Scf00001g00333, Peaxi162Scf00001g04119, Peaxi162Scf00001t00601, Peaxi162Scf00002g00349, Peaxi162Scf00002g00514, Peaxi162Scf00002g01213, Peaxi162Scf00002g01619, Peaxi162Scf00002g01917, Peaxi162Scf00002g01923, Peaxi162Scf00002g04712, Peaxi162Scf00002g05433, Peaxi162Scf00002g10014, Peaxi162Scf00003g00251, Peaxi162Scf00003g00312, Peaxi162Scf00003g00403, Peaxi162Scf00003g00459, Peaxi162Scf00003g00523,
Peaxi162Scf00003g01016, Peaxi162Scf00003g03416, Peaxi162Scf00003g03542, Peaxi162Scf00003g03636, Peaxi162Scf00003g03748, Peaxi162Scf00003g04316, Peaxi162Scf00003g04814, Peaxi162Scf00003g04926, Peaxi162Scf00003g05240, Peaxi162Scf00003t00241, Peaxi162Scf00003t00284, Peaxi162Scf00004g01813, Peaxi162Scf00004g04116, Peaxi162Scf00005g00111, Peaxi162Scf00006g00062, Peaxi162Scf00006g00146, Peaxi162Scf00006g00201, Peaxi162Scf00006g00412, Peaxi162Scf00007g00095, Peaxi162Scf00007g00823, Peaxi162Scf00007g00829, Peaxi162Scf00007g02128, Peaxi162Scf00007t00171, Peaxi162Scf00008g00025, Peaxi162Scf00008g00209,
Peaxi162Scf00008g00288, Peaxi162Scf00008g00498, Peaxi162Scf00008g00499, Peaxi162Scf00008g03516, Peaxi162Scf00009g00027, Peaxi162Scf00009g00285, Peaxi162Scf00009g00521, Peaxi162Scf00009g00811, Peaxi162Scf00009g01232, Peaxi162Scf00011g00173, Peaxi162Scf00011g00355, Peaxi162Scf00011g00511, Peaxi162Scf00011g00627, Peaxi162Scf00011g00933, Peaxi162Scf00011g01123, Peaxi162Scf00011g01538, Peaxi162Scf00011g01634, Peaxi162Scf00011g01724, Peaxi162Scf00011t00071, Peaxi162Scf00012g00161, Peaxi162Scf00012g00201, Peaxi162Scf00013g00031, Peaxi162Scf00013g00129, Peaxi162Scf00013g00335, Peaxi162Scf00013g00341,
Peaxi162Scf00013g00737, Peaxi162Scf00013g02613, Peaxi162Scf00013g02918, Peaxi162Scf00014g00222, Peaxi162Scf00015g00024, Peaxi162Scf00015g00027, Peaxi162Scf00015g00042, Peaxi162Scf00015g00261, Peaxi162Scf00015g00335, Peaxi162Scf00015g00449, Peaxi162Scf00015g00530, Peaxi162Scf00015g00720, Peaxi162Scf00015g02219, Peaxi162Scf00015g02222, Peaxi162Scf00015g02411, Peaxi162Scf00015g03113, Peaxi162Scf00015g03118, Peaxi162Scf00016g00238, Peaxi162Scf00016g00932, Peaxi162Scf00016g00938, Peaxi162Scf00016g01220, Peaxi162Scf00016g01734, Peaxi162Scf00016g02244, Peaxi162Scf00016g02525, Peaxi162Scf00016g02536,
Peaxi162Scf00016g02737, Peaxi162Scf00016g02743, Peaxi162Scf00016g02846, Peaxi162Scf00016g03121, Peaxi162Scf00016g03346, Peaxi162Scf00016g03457, Peaxi162Scf00016g03458, Peaxi162Scf00016g10134, Peaxi162Scf00016t00297, Peaxi162Scf00016t00298, Peaxi162Scf00017g00193, Peaxi162Scf00017g00215, Peaxi162Scf00017g00254, Peaxi162Scf00017g01725, Peaxi162Scf00017g02019, Peaxi162Scf00017g02232, Peaxi162Scf00017g02433, Peaxi162Scf00017g02715, Peaxi162Scf00017g02821, Peaxi162Scf00017g02823, Peaxi162Scf00017g03259, Peaxi162Scf00018g00154, Peaxi162Scf00019g00012, Peaxi162Scf00019g00321, Peaxi162Scf00020g00236,
Peaxi162Scf00020g00722, Peaxi162Scf00020g00731, Peaxi162Scf00020g01226, Peaxi162Scf00020g01526, Peaxi162Scf00020g01711, Peaxi162Scf00020g02133, Peaxi162Scf00021g00205, Peaxi162Scf00021g00235, Peaxi162Scf00021g00236, Peaxi162Scf00021g01517, Peaxi162Scf00021g01720, Peaxi162Scf00021t00121, Peaxi162Scf00022g00310, Peaxi162Scf00023g00721, Peaxi162Scf00024g00053, Peaxi162Scf00024g00271, Peaxi162Scf00025g02219, Peaxi162Scf00025g02430, Peaxi162Scf00025g02433, Peaxi162Scf00025g03021, Peaxi162Scf00026g00314, Peaxi162Scf00026g00915, Peaxi162Scf00026g01510, Peaxi162Scf00026g01511, Peaxi162Scf00026g01914,
Peaxi162Scf00026g02226, Peaxi162Scf00026g02516, Peaxi162Scf00027g00057, Peaxi162Scf00029g00142, Peaxi162Scf00029g00262, Peaxi162Scf00030g00277, Peaxi162Scf00030g00910, Peaxi162Scf00030g02219, Peaxi162Scf00030g02415, Peaxi162Scf00031g00241, Peaxi162Scf00032g00233, Peaxi162Scf00032g00326, Peaxi162Scf00033g01411, Peaxi162Scf00033g02822, Peaxi162Scf00033g02825, Peaxi162Scf00034g00049, Peaxi162Scf00034g00110, Peaxi162Scf00034g00312, Peaxi162Scf00034g02718, Peaxi162Scf00035g00031, Peaxi162Scf00035g00243, Peaxi162Scf00035g00412, Peaxi162Scf00036g01624, Peaxi162Scf00036g02214, Peaxi162Scf00037g00224,
Peaxi162Scf00037g00234, Peaxi162Scf00037g00325, Peaxi162Scf00037g00635, Peaxi162Scf00037g01127, Peaxi162Scf00037g01216, Peaxi162Scf00037g01523, Peaxi162Scf00037g01715, Peaxi162Scf00038g00116, Peaxi162Scf00038g01033, Peaxi162Scf00038g01141, Peaxi162Scf00038g01230, Peaxi162Scf00038g01448, Peaxi162Scf00038g01725, Peaxi162Scf00038g01937, Peaxi162Scf00038g02120, Peaxi162Scf00039g00025, Peaxi162Scf00039g00131, Peaxi162Scf00039g00163, Peaxi162Scf00039g01017, Peaxi162Scf00039g01122, Peaxi162Scf00040g00023, Peaxi162Scf00040g00024, Peaxi162Scf00040g00620, Peaxi162Scf00040g03133, Peaxi162Scf00040g03134,
Peaxi162Scf00040g10021, Peaxi162Scf00043g00252, Peaxi162Scf00043g02510, Peaxi162Scf00043g02929, Peaxi162Scf00044g01826, Peaxi162Scf00045g00007, Peaxi162Scf00045g00143, Peaxi162Scf00045g00175, Peaxi162Scf00045g00325, Peaxi162Scf00045g00328, Peaxi162Scf00045g00732, Peaxi162Scf00045g01119, Peaxi162Scf00045g01122, Peaxi162Scf00045g01332, Peaxi162Scf00045g01826, Peaxi162Scf00045g01833, Peaxi162Scf00045g02025, Peaxi162Scf00045g02242, Peaxi162Scf00045g02428, Peaxi162Scf00046g00168, Peaxi162Scf00046g00417, Peaxi162Scf00046g00623, Peaxi162Scf00047g00110, Peaxi162Scf00047g00225, Peaxi162Scf00047g00420,
Peaxi162Scf00047g00710, Peaxi162Scf00047g00845, Peaxi162Scf00047g00852, Peaxi162Scf00047g01029, Peaxi162Scf00047g01322, Peaxi162Scf00047g02018, Peaxi162Scf00048g00193, Peaxi162Scf00048g01725, Peaxi162Scf00049g00029, Peaxi162Scf00049g01013, Peaxi162Scf00049g01513, Peaxi162Scf00049g02512, Peaxi162Scf00051g00193, Peaxi162Scf00051g00316, Peaxi162Scf00051g00721, Peaxi162Scf00051g00910, Peaxi162Scf00051g01516, Peaxi162Scf00052g00052, Peaxi162Scf00052g00329, Peaxi162Scf00052g00713, Peaxi162Scf00052g01815, Peaxi162Scf00053g00715, Peaxi162Scf00054g00212, Peaxi162Scf00054g01110, Peaxi162Scf00054g02212,
Peaxi162Scf00055g00012, Peaxi162Scf00055g00149, Peaxi162Scf00055g01910, Peaxi162Scf00056g00038, Peaxi162Scf00056g00123, Peaxi162Scf00056g00311, Peaxi162Scf00057g00051, Peaxi162Scf00057g00154, Peaxi162Scf00057g01112, Peaxi162Scf00058g00206, Peaxi162Scf00058t00201, Peaxi162Scf00059g01716, Peaxi162Scf00059g01717, Peaxi162Scf00061g00208, Peaxi162Scf00062g00009, Peaxi162Scf00062g00033, Peaxi162Scf00062g00089, Peaxi162Scf00062g00102, Peaxi162Scf00062g00225, Peaxi162Scf00062g00930, Peaxi162Scf00064g00112, Peaxi162Scf00064g00826, Peaxi162Scf00064g00910, Peaxi162Scf00064g01526, Peaxi162Scf00064g01818,
Peaxi162Scf00064g01826, Peaxi162Scf00064t00041, Peaxi162Scf00065g01216, Peaxi162Scf00065g01533, Peaxi162Scf00065g10111, Peaxi162Scf00066g00093, Peaxi162Scf00066g00527, Peaxi162Scf00066g01220, Peaxi162Scf00066g01710, Peaxi162Scf00067g00027, Peaxi162Scf00067g00235, Peaxi162Scf00067g00415, Peaxi162Scf00067g00619, Peaxi162Scf00067g00626, Peaxi162Scf00067g01811, Peaxi162Scf00068g00172, Peaxi162Scf00068g00224, Peaxi162Scf00068g02114, Peaxi162Scf00069g00078, Peaxi162Scf00069g00510, Peaxi162Scf00069g01630, Peaxi162Scf00069g01736, Peaxi162Scf00069g02131, Peaxi162Scf00070g00042, Peaxi162Scf00070g00087,
Peaxi162Scf00071g00084, Peaxi162Scf00071g00129, Peaxi162Scf00071g00623, Peaxi162Scf00071g00729, Peaxi162Scf00072g00024, Peaxi162Scf00072g00087, Peaxi162Scf00072g00615, Peaxi162Scf00073g00011, Peaxi162Scf00073g01310, Peaxi162Scf00073g01724, Peaxi162Scf00074g00016, Peaxi162Scf00074g00142, Peaxi162Scf00074g00153, Peaxi162Scf00074g00364, Peaxi162Scf00074g00526, Peaxi162Scf00074g00927, Peaxi162Scf00074g01129, Peaxi162Scf00074g01737, Peaxi162Scf00074g01922, Peaxi162Scf00074g02011, Peaxi162Scf00075g00125, Peaxi162Scf00075g00208, Peaxi162Scf00075g00617, Peaxi162Scf00075g01544, Peaxi162Scf00076g00325,
Peaxi162Scf00076g00330, Peaxi162Scf00076g00331, Peaxi162Scf00076g00523, Peaxi162Scf00076g01047, Peaxi162Scf00078g00146, Peaxi162Scf00078g00178, Peaxi162Scf00078g00211, Peaxi162Scf00078g00352, Peaxi162Scf00078g00533, Peaxi162Scf00078g01017, Peaxi162Scf00078g01331, Peaxi162Scf00078g10023, Peaxi162Scf00079g01513, Peaxi162Scf00079g01614, Peaxi162Scf00080g01515, Peaxi162Scf00081g00118, Peaxi162Scf00081g00135, Peaxi162Scf00081g00275, Peaxi162Scf00081g01225, Peaxi162Scf00082g00016, Peaxi162Scf00082g00148, Peaxi162Scf00083g00012, Peaxi162Scf00083g00022, Peaxi162Scf00083g00319, Peaxi162Scf00083g00426,
Peaxi162Scf00083g01919, Peaxi162Scf00084g00119, Peaxi162Scf00084g01014, Peaxi162Scf00084g01116, Peaxi162Scf00084g01118, Peaxi162Scf00085g00235, Peaxi162Scf00086g00255, Peaxi162Scf00086g00432, Peaxi162Scf00086g01110, Peaxi162Scf00087g00129, Peaxi162Scf00087g00199, Peaxi162Scf00088g00035, Peaxi162Scf00088g00063, Peaxi162Scf00088g00125, Peaxi162Scf00088g00521, Peaxi162Scf00088g00614, Peaxi162Scf00088g00616, Peaxi162Scf00088g00918, Peaxi162Scf00088g01025, Peaxi162Scf00088g01117, Peaxi162Scf00088g01218, Peaxi162Scf00089g00010, Peaxi162Scf00089g00152, Peaxi162Scf00089g00844, Peaxi162Scf00089g01020,
Peaxi162Scf00089g01126, Peaxi162Scf00089g01211, Peaxi162Scf00089g01332, Peaxi162Scf00089g01428, Peaxi162Scf00089g01519, Peaxi162Scf00091g00169, Peaxi162Scf00091g00515, Peaxi162Scf00092g00003, Peaxi162Scf00092g01415, Peaxi162Scf00094g00024, Peaxi162Scf00094g01122, Peaxi162Scf00094g01314, Peaxi162Scf00095g00034, Peaxi162Scf00095g00111, Peaxi162Scf00095g00412, Peaxi162Scf00095g00525, Peaxi162Scf00095g01211, Peaxi162Scf00096g00062, Peaxi162Scf00096g00154, Peaxi162Scf00096g00313, Peaxi162Scf00096g01721, Peaxi162Scf00096g01848, Peaxi162Scf00097g00610, Peaxi162Scf00097g01810, Peaxi162Scf00098g00113,
Peaxi162Scf00098g00156, Peaxi162Scf00098g00813, Peaxi162Scf00100g00024, Peaxi162Scf00100g00320, Peaxi162Scf00102g00110, Peaxi162Scf00102g00527, Peaxi162Scf00102g00833, Peaxi162Scf00102g01056, Peaxi162Scf00102g01354, Peaxi162Scf00102g01436, Peaxi162Scf00102g01741, Peaxi162Scf00102g01843, Peaxi162Scf00103g00911, Peaxi162Scf00103g01213, Peaxi162Scf00103g02125, Peaxi162Scf00104g00071, Peaxi162Scf00104g00321, Peaxi162Scf00104g01920, Peaxi162Scf00105g00041, Peaxi162Scf00105g01433, Peaxi162Scf00106g01616, Peaxi162Scf00106g01716, Peaxi162Scf00108g00034, Peaxi162Scf00109g00118, Peaxi162Scf00109g00139,
Peaxi162Scf00110g00104, Peaxi162Scf00110g00122, Peaxi162Scf00110g02022, Peaxi162Scf00111g00122, Peaxi162Scf00111g00225, Peaxi162Scf00111g00537, Peaxi162Scf00111g01144, Peaxi162Scf00111g01334, Peaxi162Scf00111g01467, Peaxi162Scf00111t00141, Peaxi162Scf00112g00095, Peaxi162Scf00112g00104, Peaxi162Scf00112g01216, Peaxi162Scf00114g00029, Peaxi162Scf00114g00211, Peaxi162Scf00114g00812, Peaxi162Scf00116g00043, Peaxi162Scf00116g00214, Peaxi162Scf00116g00312, Peaxi162Scf00116g01621, Peaxi162Scf00117g00116, Peaxi162Scf00118g00016, Peaxi162Scf00118t00111, Peaxi162Scf00119g00944, Peaxi162Scf00119g01015,
Peaxi162Scf00120g00412, Peaxi162Scf00121g02015, Peaxi162Scf00122g00049, Peaxi162Scf00122g00087, Peaxi162Scf00122g00144, Peaxi162Scf00122g00181, Peaxi162Scf00122g01413, Peaxi162Scf00122g01415, Peaxi162Scf00123g00122, Peaxi162Scf00123g00910, Peaxi162Scf00123g01123, Peaxi162Scf00123g01728, Peaxi162Scf00124g00810, Peaxi162Scf00125g01025, Peaxi162Scf00126g00017, Peaxi162Scf00126g00051, Peaxi162Scf00126g00141, Peaxi162Scf00126g00414, Peaxi162Scf00126g10015, Peaxi162Scf00128g00137, Peaxi162Scf00128g00455, Peaxi162Scf00128g00632, Peaxi162Scf00128g00723, Peaxi162Scf00128g00825, Peaxi162Scf00128g00843,
Peaxi162Scf00128g01112, Peaxi162Scf00128g01224, Peaxi162Scf00128g01332, Peaxi162Scf00128g01754, Peaxi162Scf00128g01758, Peaxi162Scf00129g00129, Peaxi162Scf00129g00313, Peaxi162Scf00129g00431, Peaxi162Scf00129g00535, Peaxi162Scf00129g00821, Peaxi162Scf00129g00925, Peaxi162Scf00129g01229, Peaxi162Scf00129g01335, Peaxi162Scf00129g10129, Peaxi162Scf00130g00044, Peaxi162Scf00130g00416, Peaxi162Scf00130g00423, Peaxi162Scf00130g00832, Peaxi162Scf00130g01019, Peaxi162Scf00130g01110, Peaxi162Scf00130g01210, Peaxi162Scf00132g00084, Peaxi162Scf00132g00523, Peaxi162Scf00132g00820, Peaxi162Scf00132g01511,
Peaxi162Scf00133g00143, Peaxi162Scf00133g00149, Peaxi162Scf00134g00151, Peaxi162Scf00134g00511, Peaxi162Scf00134g00614, Peaxi162Scf00135g00213, Peaxi162Scf00135g00418, Peaxi162Scf00135g00913, Peaxi162Scf00135g01111, Peaxi162Scf00135t00041, Peaxi162Scf00136g00114, Peaxi162Scf00137g00157, Peaxi162Scf00137g00312, Peaxi162Scf00138g00092, Peaxi162Scf00138g00119, Peaxi162Scf00138g00610, Peaxi162Scf00139g00122, Peaxi162Scf00140g01120, Peaxi162Scf00140g01135, Peaxi162Scf00140g01136, Peaxi162Scf00140g01337, Peaxi162Scf00140g01345, Peaxi162Scf00141g00032, Peaxi162Scf00141g00144, Peaxi162Scf00141g00331,
Peaxi162Scf00141g00334, Peaxi162Scf00141g01023, Peaxi162Scf00145g00916, Peaxi162Scf00145g00917, Peaxi162Scf00145g01216, Peaxi162Scf00146g00813, Peaxi162Scf00147g00163, Peaxi162Scf00147g01918, Peaxi162Scf00148g00157, Peaxi162Scf00150g00125, Peaxi162Scf00151g00313, Peaxi162Scf00151g00820, Peaxi162Scf00152g00009, Peaxi162Scf00152g00088, Peaxi162Scf00152g00736, Peaxi162Scf00152g00930, Peaxi162Scf00152g01021, Peaxi162Scf00152g01118, Peaxi162Scf00152g01341, Peaxi162Scf00152g01633, Peaxi162Scf00153g01033, Peaxi162Scf00154g00131, Peaxi162Scf00154g00319, Peaxi162Scf00154g00326, Peaxi162Scf00154g00516,
Peaxi162Scf00154g00613, Peaxi162Scf00155g00103, Peaxi162Scf00155g00513, Peaxi162Scf00155g00514, Peaxi162Scf00156g00620, Peaxi162Scf00157g00168, Peaxi162Scf00157g01533, Peaxi162Scf00160g00030, Peaxi162Scf00160g00068, Peaxi162Scf00160g01124, Peaxi162Scf00160g01235, Peaxi162Scf00160g01316, Peaxi162Scf00160g01329, Peaxi162Scf00160g01333, Peaxi162Scf00160g01416, Peaxi162Scf00160g01528, Peaxi162Scf00160g01768, Peaxi162Scf00162g00042, Peaxi162Scf00163g00051, Peaxi162Scf00164g00018, Peaxi162Scf00164g00097, Peaxi162Scf00164g00099, Peaxi162Scf00164g00117, Peaxi162Scf00164g00215, Peaxi162Scf00164g00311,
Peaxi162Scf00164g00523, Peaxi162Scf00164g00525, Peaxi162Scf00164g00613, Peaxi162Scf00164g00614, Peaxi162Scf00165g00062, Peaxi162Scf00165g01322, Peaxi162Scf00166g00341, Peaxi162Scf00166g00910, Peaxi162Scf00166g01031, Peaxi162Scf00166g01046, Peaxi162Scf00166g01118, Peaxi162Scf00167g00010, Peaxi162Scf00167g00134, Peaxi162Scf00167g00725, Peaxi162Scf00167g01221, Peaxi162Scf00167g01325, Peaxi162Scf00168g00920, Peaxi162Scf00168g01712, Peaxi162Scf00169g00073, Peaxi162Scf00169g00218, Peaxi162Scf00169g00414, Peaxi162Scf00169g00825, Peaxi162Scf00169g01812, Peaxi162Scf00170g00321, Peaxi162Scf00170g00816,
Peaxi162Scf00170t00013, Peaxi162Scf00173g00033, Peaxi162Scf00173g01210, Peaxi162Scf00174g00075, Peaxi162Scf00175g00218, Peaxi162Scf00175g00431, Peaxi162Scf00175g00918, Peaxi162Scf00177g00112, Peaxi162Scf00177g01234, Peaxi162Scf00178g00615, Peaxi162Scf00178g01610, Peaxi162Scf00178t00001, Peaxi162Scf00179g00125, Peaxi162Scf00179g00126, Peaxi162Scf00179g00710, Peaxi162Scf00179g00817, Peaxi162Scf00179g10126, Peaxi162Scf00180g00117, Peaxi162Scf00180g00127, Peaxi162Scf00182g01115, Peaxi162Scf00183g00418, Peaxi162Scf00183g00419, Peaxi162Scf00183g00421, Peaxi162Scf00183g00720, Peaxi162Scf00183g00919,
Peaxi162Scf00184g00072, Peaxi162Scf00184g00079, Peaxi162Scf00184g00144, Peaxi162Scf00186g00007, Peaxi162Scf00186g00118, Peaxi162Scf00186g00122, Peaxi162Scf00186g01713, Peaxi162Scf00187g00127, Peaxi162Scf00187g00159, Peaxi162Scf00188g00081, Peaxi162Scf00189g00029, Peaxi162Scf00189g00053, Peaxi162Scf00189g00130, Peaxi162Scf00190g00610, Peaxi162Scf00190g01213, Peaxi162Scf00190t00091, Peaxi162Scf00191g00026, Peaxi162Scf00191g00034, Peaxi162Scf00191g01321, Peaxi162Scf00194g00218, Peaxi162Scf00194g00635, Peaxi162Scf00195g00122, Peaxi162Scf00196g00223, Peaxi162Scf00196g01022, Peaxi162Scf00198g00155,
Peaxi162Scf00198g01017, Peaxi162Scf00198g01027, Peaxi162Scf00198g01029, Peaxi162Scf00198g01528, Peaxi162Scf00202g00057, Peaxi162Scf00202g00314, Peaxi162Scf00203g00315, Peaxi162Scf00203g01110, Peaxi162Scf00204g00312, Peaxi162Scf00204g00622, Peaxi162Scf00205g00121, Peaxi162Scf00205g00616, Peaxi162Scf00205g00924, Peaxi162Scf00205g00928, Peaxi162Scf00205g01124, Peaxi162Scf00206g00078, Peaxi162Scf00207g00084, Peaxi162Scf00207g00135, Peaxi162Scf00207g00328, Peaxi162Scf00207g00514, Peaxi162Scf00207g00747, Peaxi162Scf00207g00951, Peaxi162Scf00207g01129, Peaxi162Scf00207g01549, Peaxi162Scf00207g01552,
Peaxi162Scf00209g00021, Peaxi162Scf00211g00002, Peaxi162Scf00211g00314, Peaxi162Scf00212g00104, Peaxi162Scf00212g00214, Peaxi162Scf00212g01218, Peaxi162Scf00213g00914, Peaxi162Scf00213g01728, Peaxi162Scf00214g01114, Peaxi162Scf00214g01313, Peaxi162Scf00215g00010, Peaxi162Scf00215g00052, Peaxi162Scf00215g00316, Peaxi162Scf00215g00412, Peaxi162Scf00215g01215, Peaxi162Scf00216g00008, Peaxi162Scf00216g00033, Peaxi162Scf00216g00037, Peaxi162Scf00216g00094, Peaxi162Scf00216g00116, Peaxi162Scf00217g00811, Peaxi162Scf00218g00089, Peaxi162Scf00219g00005, Peaxi162Scf00219g00048, Peaxi162Scf00221g00015,
Peaxi162Scf00222g00117, Peaxi162Scf00222g00236, Peaxi162Scf00224g00117, Peaxi162Scf00225g00047, Peaxi162Scf00226g00824, Peaxi162Scf00227g00018, Peaxi162Scf00227g00915, Peaxi162Scf00228g00223, Peaxi162Scf00228g00323, Peaxi162Scf00229g00412, Peaxi162Scf00229t00041, Peaxi162Scf00230g00116, Peaxi162Scf00231g00216, Peaxi162Scf00231g00726, Peaxi162Scf00232g00023, Peaxi162Scf00234g00219, Peaxi162Scf00235g00325, Peaxi162Scf00235g00833, Peaxi162Scf00235t00041, Peaxi162Scf00237g00061, Peaxi162Scf00237g00102, Peaxi162Scf00237g00182, Peaxi162Scf00237g01220, Peaxi162Scf00238g00037, Peaxi162Scf00238g01110,
Peaxi162Scf00241g00024, Peaxi162Scf00241g00054, Peaxi162Scf00241g01010, Peaxi162Scf00242g00015, Peaxi162Scf00242g00223, Peaxi162Scf00244g00007, Peaxi162Scf00244g00067, Peaxi162Scf00244g00071, Peaxi162Scf00245g00211, Peaxi162Scf00247g00049, Peaxi162Scf00249g01220, Peaxi162Scf00251g01218, Peaxi162Scf00252g00102, Peaxi162Scf00252g00820, Peaxi162Scf00252g01217, Peaxi162Scf00253g00138, Peaxi162Scf00253g00141, Peaxi162Scf00253g00147, Peaxi162Scf00253g00318, Peaxi162Scf00253g00723, Peaxi162Scf00254g00147, Peaxi162Scf00254g00512, Peaxi162Scf00254g00516, Peaxi162Scf00255g00085, Peaxi162Scf00255g01020,
Peaxi162Scf00257g01610, Peaxi162Scf00258g00013, Peaxi162Scf00258g00720, Peaxi162Scf00258g00928, Peaxi162Scf00259g00710, Peaxi162Scf00260g00418, Peaxi162Scf00261g01011, Peaxi162Scf00262g00611, Peaxi162Scf00262g01516, Peaxi162Scf00263g01019, Peaxi162Scf00263t00081, Peaxi162Scf00266g00068, Peaxi162Scf00266g00081, Peaxi162Scf00266g00718, Peaxi162Scf00267g00035, Peaxi162Scf00267g00818, Peaxi162Scf00268g00117, Peaxi162Scf00268g00613, Peaxi162Scf00268g00614, Peaxi162Scf00268g01015, Peaxi162Scf00268g01423, Peaxi162Scf00268g01427, Peaxi162Scf00269g00034, Peaxi162Scf00269g01519, Peaxi162Scf00270g00002,
Peaxi162Scf00270g01116, Peaxi162Scf00270g01119, Peaxi162Scf00271g00075, Peaxi162Scf00271g00835, Peaxi162Scf00272g00049, Peaxi162Scf00273g00008, Peaxi162Scf00273g00019, Peaxi162Scf00273g00078, Peaxi162Scf00274g00116, Peaxi162Scf00274g00118, Peaxi162Scf00274g00122, Peaxi162Scf00274g00342, Peaxi162Scf00274g00627, Peaxi162Scf00274g00746, Peaxi162Scf00274g00749, Peaxi162Scf00274g00855, Peaxi162Scf00274g00859, Peaxi162Scf00276g00130, Peaxi162Scf00276g00131, Peaxi162Scf00280g00014, Peaxi162Scf00284g00121, Peaxi162Scf00284g00619, Peaxi162Scf00284g00719, Peaxi162Scf00284g01041, Peaxi162Scf00284g01047

Regulon: Peaxi162Scf01084g00119 targets
